Protein biosynthesis > organelle machinery > mitochondrial ribosome > large ribosomal subunit proteome > component mtRPL15
Schrenkiella parvula, MapMan bin assignment (PLAZA 5.0)

Identifier: 17.7.1.1.14
Parent bin: Protein biosynthesis > organelle machinery > mitochondrial ribosome > large ribosomal subunit proteome

Genes assigned to this bin (1):
- Sp2g27730
